MapMan bin: Protein homeostasis > ubiquitin-proteasome system > ubiquitin-fold protein conjugation > Cullin-based ubiquitylation complexes > CUL4-DDB1 E3 ubiquitin ligase complexes > substrate adaptor activities > substrate adaptor (ABD1)
Species: Phyllostachys edulis
Database: MapMan bin assignment (PLAZA 5.0)
Identifier: 19.2.2.8.3.4.2
Parent bin: Protein homeostasis > ubiquitin-proteasome system > ubiquitin-fold protein conjugation > Cullin-based ubiquitylation complexes > CUL4-DDB1 E3 ubiquitin ligase complexes > substrate adaptor activities

Genes assigned to this bin (3):
- PH02Gene00096
- PH02Gene02996
- PH02Gene18618
